Pathway: Citrate cycle (TCA cycle) - Helicoverpa armigera (cotton bollworm)
KEGG pathway haw00020
Organism: Helicoverpa armigera (cotton bollworm) (Eukaryotes > Animals > Insects > Lepidoptera)
Derived from the reference map by orthology, which does not show that the pathway is active here.
Class: Metabolism > Carbohydrate metabolism

Citrate cycle, second carbon oxidation, 2-oxoglutarate => oxaloacetate (module M00011, complete in this genome)
1) 2-Oxoglutarate + Enzyme N6-(lipoyl)lysine => [Dihydrolipoyllysine-residue succinyltransferase] S-succinyldihydrolipoyllysine. Reaction R00621 then R03316 or R01700. No gene is listed for this step.
2) [Dihydrolipoyllysine-residue succinyltransferase] S-succinyldihydrolipoyllysine <=> Succinyl-CoA + Enzyme N6-(dihydrolipoyl)lysine. Succinyl-CoA + Enzyme N6-(dihydrolipoyl)lysine <=> CoA + [Dihydrolipoyllysine-residue succinyltransferase] S-succinyldihydrolipoyllysine (R02570, EC 2.3.1.61). Catalysed by 2-oxoglutarate dehydrogenase E2 component (dihydrolipoamide succinyltransferase): 110380808, 110382131.
3) Enzyme N6-(dihydrolipoyl)lysine <=> Enzyme N6-(lipoyl)lysine. Enzyme N6-(dihydrolipoyl)lysine + NAD+ <=> Enzyme N6-(lipoyl)lysine + NADH + H+ (R07618, EC 1.8.1.4). Catalysed by dihydrolipoyl dehydrogenase: DLDH (110375297).
4) Succinyl-CoA <=> Succinate. GTP + Succinate + CoA <=> GDP + Orthophosphate + Succinyl-CoA (R00432, EC 6.2.1.4). Catalysed by succinyl-CoA synthetase alpha subunit: 110374506, 110377215. Alternatively: ITP + Succinate + CoA <=> IDP + Orthophosphate + Succinyl-CoA (R00727, EC 6.2.1.4). Catalysed by succinyl-CoA synthetase alpha subunit: 110374506, 110377215.
5) Succinate <=> Fumarate. Quinone + Succinate <=> Hydroquinone + Fumarate (R02164, EC 1.3.5.1). Catalysed by succinate dehydrogenase (ubiquinone) flavoprotein subunit: SdhA (110375409), 110379984; succinate dehydrogenase (ubiquinone) cytochrome b560 subunit: 110373364; succinate dehydrogenase (ubiquinone) membrane anchor subunit: SdhD (110379246).
6) Fumarate <=> (S)-Malate. (S)-Malate <=> Fumarate + H2O (R01082, EC 4.2.1.2). Catalysed by fumarate hydratase, class II: 110369840, 110369841.
7) (S)-Malate <=> Oxaloacetate. (S)-Malate + NAD+ <=> Oxaloacetate + NADH + H+ (R00342, EC 1.1.1.37). Catalysed by malate dehydrogenase: Mdh1 (110378161), 110380052; malate dehydrogenase: 110371823, 110371826, 110374751, 110375795, Mdh2 (110377017), 110384406.

Pyruvate oxidation, pyruvate => acetyl-CoA (module M00307, complete in this genome)
1) Pyruvate + Thiamin diphosphate => 2-(alpha-Hydroxyethyl)thiamine diphosphate. Pyruvate + Thiamin diphosphate <=> 2-(alpha-Hydroxyethyl)thiamine diphosphate + CO2 (R00014, EC 1.2.4.1). Catalysed by pyruvate dehydrogenase E1 component subunit alpha: L(b002) (110376685); pyruvate dehydrogenase E1 component subunit beta: Pdhb (110375082).
2) 2-(alpha-Hydroxyethyl)thiamine diphosphate + Enzyme N6-(lipoyl)lysine <=> [Dihydrolipoyllysine-residue acetyltransferase] S-acetyldihydrolipoyllysine + Thiamin diphosphate (R03270, EC 1.2.4.1). Catalysed by pyruvate dehydrogenase E1 component subunit alpha: L(b002); pyruvate dehydrogenase E1 component subunit beta: Pdhb.
3) [Dihydrolipoyllysine-residue acetyltransferase] S-acetyldihydrolipoyllysine <=> Acetyl-CoA + Enzyme N6-(dihydrolipoyl)lysine. Acetyl-CoA + Enzyme N6-(dihydrolipoyl)lysine <=> CoA + [Dihydrolipoyllysine-residue acetyltransferase] S-acetyldihydrolipoyllysine (R02569, EC 2.3.1.12). Catalysed by pyruvate dehydrogenase E2 component (dihydrolipoyllysine-residue acetyltransferase): muc (110382237).
Alternative to steps 1-3: Pyruvate => Acetyl-CoA. Pyruvate + CoA + NAD+ <=> Acetyl-CoA + CO2 + NADH + H+ (R00209, EC 1.2.1.104). Catalysed by pyruvate dehydrogenase E1 component subunit alpha: L(b002); pyruvate dehydrogenase E1 component subunit beta: Pdhb; dihydrolipoyl dehydrogenase: DLDH; pyruvate dehydrogenase E2 component (dihydrolipoyllysine-residue acetyltransferase): muc.
4) Enzyme N6-(dihydrolipoyl)lysine <=> Enzyme N6-(lipoyl)lysine. Reaction R07618 (DLDH), as in step 3 of module M00011.

Further reactions
Acetyl-CoA + Oxaloacetate <=> Citrate. Citrate + CoA <=> Acetyl-CoA + H2O + Oxaloacetate (R00351, EC 2.3.3.1). Catalysed by citrate synthase: kdn (110374576).
Acetyl-CoA + Oxaloacetate <=> Citrate. ATP + Citrate + CoA <=> ADP + Orthophosphate + Acetyl-CoA + Oxaloacetate (R00352, EC 2.3.3.8). Catalysed by ATP citrate (pro-S)-lyase: ATPCL (110382034).
Oxaloacetate => Phosphoenolpyruvate. GTP + Oxaloacetate <=> GDP + Phosphoenolpyruvate + CO2 (R00431, EC 4.1.1.32). Catalysed by phosphoenolpyruvate carboxykinase (GTP): 110381817.
Oxaloacetate => Phosphoenolpyruvate. ITP + Oxaloacetate <=> IDP + Phosphoenolpyruvate + CO2 (R00726, EC 4.1.1.32). Catalysed by phosphoenolpyruvate carboxykinase (GTP): 110381817.
Pyruvate => Oxaloacetate. ATP + Pyruvate + HCO3- <=> ADP + Orthophosphate + Oxaloacetate (R00344, EC 6.4.1.1). Catalysed by pyruvate carboxylase: 110372103, 110372115.

Modules complete in this genome
Citrate cycle, first carbon oxidation, oxaloacetate => 2-oxoglutarate (M00010)
Citrate cycle, second carbon oxidation, 2-oxoglutarate => oxaloacetate (M00011)
Gluconeogenesis, oxaloacetate => fructose-6P (M00003)
Pyruvate oxidation, pyruvate => acetyl-CoA (M00307)
